A KEGG organism pathway
Organism: Pseudomonas khavaziana (Prokaryotes > Bacteria > other Gammaproteobacteria > Pseudomonas)
Genes are placed on KEGG's reference pathway by orthology. The organism may not use every step.
Only part of this genome's gene assignments is listed here.

Reaction sequence 1:
Step 1: Pyruvate + Thiamin diphosphate => 2-(alpha-Hydroxyethyl)thiamine diphosphate. Pyruvate + Thiamin diphosphate <=> 2-(alpha-Hydroxyethyl)thiamine diphosphate + CO2 (R00014, EC 1.2.4.1). Catalysed by pyruvate dehydrogenase E1 component: aceE (QYQ93_03205), aceE (QYQ93_18255).
Step 2: 2-(alpha-Hydroxyethyl)thiamine diphosphate + Enzyme N6-(lipoyl)lysine <=> [Dihydrolipoyllysine-residue acetyltransferase] S-acetyldihydrolipoyllysine + Thiamin diphosphate (R03270, EC 1.2.4.1). Catalysed by pyruvate dehydrogenase E1 component: aceE.
Step 3: [Dihydrolipoyllysine-residue acetyltransferase] S-acetyldihydrolipoyllysine <=> Acetyl-CoA + Enzyme N6-(dihydrolipoyl)lysine. Acetyl-CoA + Enzyme N6-(dihydrolipoyl)lysine <=> CoA + [Dihydrolipoyllysine-residue acetyltransferase] S-acetyldihydrolipoyllysine (R02569, EC 2.3.1.12). Catalysed by pyruvate dehydrogenase E2 component (dihydrolipoyllysine-residue acetyltransferase): aceF (QYQ93_03200).
Alternative to steps 1-3: Pyruvate => Acetyl-CoA. Pyruvate + CoA + NAD+ <=> Acetyl-CoA + CO2 + NADH + H+ (R00209, EC 1.2.1.104). Catalysed by pyruvate dehydrogenase E1 component: aceE; dihydrolipoyl dehydrogenase: lpdA (QYQ93_09875), lpdA (QYQ93_18500); pyruvate dehydrogenase E2 component (dihydrolipoyllysine-residue acetyltransferase): aceF.
Step 4: Enzyme N6-(dihydrolipoyl)lysine <=> Enzyme N6-(lipoyl)lysine. Enzyme N6-(dihydrolipoyl)lysine + NAD+ <=> Enzyme N6-(lipoyl)lysine + NADH + H+ (R07618, EC 1.8.1.4). Catalysed by dihydrolipoyl dehydrogenase: lpdA.

Further reactions:
Phosphoenolpyruvate => Oxaloacetate. Orthophosphate + Oxaloacetate <=> H2O + Phosphoenolpyruvate + CO2 (R00345, EC 4.1.1.31). Catalysed by phosphoenolpyruvate carboxylase: ppc (QYQ93_07155).
Acetyl-CoA <=> Acetyl phosphate. Acetyl-CoA + Orthophosphate <=> CoA + Acetyl phosphate (R00230, EC 2.3.1.8). Catalysed by phosphate acetyltransferase: pta (QYQ93_04745).
Pyruvate <=> Phosphoenolpyruvate. ATP + Pyruvate + H2O <=> AMP + Phosphoenolpyruvate + Orthophosphate (R00199, EC 2.7.9.2). Catalysed by pyruvate, water dikinase: ppsA (QYQ93_21550).
Phosphoenolpyruvate => Pyruvate. ATP + Pyruvate <=> ADP + Phosphoenolpyruvate (R00200, EC 2.7.1.40). Catalysed by pyruvate kinase: pyk (QYQ93_09750), pyk (QYQ93_23380).
Acetate <=> Acetyl adenylate. ATP + Acetate <=> Diphosphate + Acetyl adenylate (R00316, EC 6.2.1.1). Catalysed by acetyl-CoA synthetase: QYQ93_14460.
Acetyl adenylate <=> Acetyl-CoA. Acetyl adenylate + CoA <=> AMP + Acetyl-CoA (R00236, EC 6.2.1.1). Catalysed by acetyl-CoA synthetase: QYQ93_14460.
Acetyl-CoA => Acetoacetyl-CoA. 2 Acetyl-CoA <=> CoA + Acetoacetyl-CoA (R00238, EC 2.3.1.9). Catalysed by acetyl-CoA C-acetyltransferase: QYQ93_12105, QYQ93_16475, QYQ93_21755.
Pyruvate => Oxaloacetate. ATP + Pyruvate + HCO3- <=> ADP + Orthophosphate + Oxaloacetate (R00344, EC 6.4.1.1). Catalysed by pyruvate carboxylase subunit B: oadA (QYQ93_00555).
Acetyl-CoA => Malonyl-CoA. ATP + Acetyl-CoA + HCO3- <=> ADP + Orthophosphate + Malonyl-CoA (R00742, EC 6.4.1.2). Catalysed by acetyl-CoA carboxylase, biotin carboxylase subunit: accC (QYQ93_03955); acetyl-CoA carboxylase carboxyl transferase subunit beta: accD (QYQ93_19400); acetyl-CoA carboxylase biotin carboxyl carrier protein: accB (QYQ93_03960).
Acetyl-CoA => alpha-Isopropylmalate. alpha-Isopropylmalate + CoA <=> Acetyl-CoA + 3-Methyl-2-oxobutanoic acid + H2O (R01213, EC 2.3.3.13). Catalysed by 2-isopropylmalate synthase: leuA (QYQ93_23890).
Phosphoenolpyruvate => Pyruvate. Nucleoside triphosphate + Pyruvate <=> NDP + Phosphoenolpyruvate (R02320, EC 2.7.1.40). Catalysed by pyruvate kinase: pyk.
(S)-Malate <=> Oxaloacetate. (S)-Malate + FAD <=> Oxaloacetate + FADH2 (R01257, EC 1.1.5.4). Catalysed by malate dehydrogenase (quinone): mqo (QYQ93_05475), mqo (QYQ93_08930).
Methylglyoxal => (R)-Lactate. (R)-Lactate <=> Methylglyoxal + H2O (R09796, EC 4.2.1.130). Catalysed by D-lactate dehydratase / protein deglycase: hchA (QYQ93_15995).
(R)-S-Lactoylglutathione <=> Methylglyoxal. (R)-S-Lactoylglutathione <=> Glutathione + Methylglyoxal (R02530, EC 4.4.1.5). Catalysed by lactoylglutathione lyase: gloA (QYQ93_15035).

The pathway described above: Pyruvate metabolism - Pseudomonas khavaziana
KEGG pathway pkv00620
Class: Metabolism > Carbohydrate metabolism

Modules complete in this genome:
Pyruvate oxidation, pyruvate => acetyl-CoA (M00307)
